Organism: Mus musculus (translated from human by orthology)
Evidence: text mining, prediction, high-throughput screens or automatic expansion of pathway diagrams; not curated as such by hand

Text-mined or predicted regulation:
- Transcription factors without a cited paper, each regulates transcription of [this gene product]: Ctcf, Egr1, Ets1, Fos [PAZAR, DoRothEA confidence D]; Nr2c2 [HOCOMOCO, JASPAR, ReMap, DoRothEA confidence C]; Pax6, Six5, Smad5 [ReMap, DoRothEA confidence D]

Target: Znf513
Identifier: Q6PD29
Protein name: Zinc finger protein 513